Organism: Salvator merianae. Proteins placed by automatic annotation (unreviewed entries).

Member: molybdopterin synthase sulfurtransferase (EC 2.8.1.11); molybdopterin-synthase adenylyltransferase (EC 2.7.7.80). Genes: MOCS3 (A0A8D0B951)
  [molybdopterin-synthase sulfur-carrier protein]-C-terminal Gly-Gly-AMP + S-sulfanyl-L-cysteinyl-[cysteine desulfurase] + AH2 = [molybdopterin-synthase sulfur-carrier protein]-C-terminal-Gly-aminoethanethioate + L-cysteinyl-[cysteine desulfurase] + A + AMP + 2 H(+) [RHEA:48612]
  [molybdopterin-synthase sulfur-carrier protein]-C-terminal Gly-Gly + ATP + H(+) = [molybdopterin-synthase sulfur-carrier protein]-C-terminal Gly-Gly-AMP + diphosphate [RHEA:43616]
Member: tRNA carboxymethyluridine synthase (EC 2.3.1.311). Genes: ENSSMRG00000012333.1 (A0A8D0DMX6)
  uridine(34) in tRNA + acetyl-CoA + S-adenosyl-L-methionine + H2O = 5-(carboxymethyl)uridine(34) in tRNA + 5'-deoxyadenosine + L-methionine + CoA + 2 H(+) [RHEA:61020]
Other members. Genes: ENSSMRG00000001541.1 (A0A8D0B2V3), CTU2 (A0A8D0BIP1), ENSSMRG00000008309.1 (A0A8D0BN02), ENSSMRG00000011107.1 (A0A8D0BWT9), URM1 (A0A8D0C538), ENSSMRG00000015164.1 (A0A8D0CA94), ENSSMRG00000003177.1 (A0A8D0DK69), CTU1 (A0A8D0DKI0), ENSSMRG00000017223.1 (A0A8D0DUS8)

Pathway: 5-methoxycarbonylmethyl-2-thiouridine-tRNA biosynthesis (trna modification) in Salvator merianae.
